# Slc35e1
Organism: Rattus norvegicus (translated from human by orthology)
Identifier: P0C6B1
Protein name: Solute carrier family 35 member E1

Regulation collected from pathway and interaction resources:
1. Binding partners, no direction known: Abcf3 [HPRD, SPIKE; PMID 16169070]; Mcoln1 [HPRD, SPIKE, TRIP; PMID 16169070]